Glycine, serine, alanine, and threonine metabolism in Nitrosomonas communis Nm2
Subsystem of EMBL GEMs Nitrosomonas communis Nm2, a genome-scale metabolic model of Nitrosomonas communis Nm2. It holds 3 reactions and 2 genes.
The model file names no subsystems; reactions are grouped by the subsystem or pathway that their identifiers have in BiGG, VMH, KEGG or MetaCyc, so a group may be only a fragment of its pathway.

- L-Homoserine + NAD+ ⇌ L-Aspartate 4-semialdehyde + H+ + NADH in the cytosol. HSDx (EC 1.1.1.3), encoded by WP_046851062.1.
- L-Allo-threonine → Acetaldehyde + Glycine in the cytosol. L-allo-Threonine Aldolase (EC 4.1.2.5), encoded by WP_046851025.1.
- L-Threonine → Acetaldehyde + Glycine in the cytosol. Threonine aldolase (EC 4.1.2.5), encoded by WP_046851025.1.